Pinene, camphor and geraniol degradation - Plantactinospora sp. BB1
KEGG pathway plat00907
Organism: Plantactinospora sp. BB1 (Prokaryotes > Bacteria > Actinomycetota > Plantactinospora)
Genes are placed on KEGG's reference pathway by orthology. The organism may not use every step.
Class: Metabolism > Metabolism of terpenoids and polyketides

## Reactions
3-Hydroxy-3-(4-methylpent-3-en-1-yl)glutaryl-CoA => 7-Methyl-3-oxo-6-octenoyl-CoA. 3-Hydroxy-3-(4-methylpent-3-en-1-yl)glutaryl-CoA <=> 7-Methyl-3-oxo-6-octenoyl-CoA + Acetate (R08090, EC 4.1.3.4). Catalysed by hydroxymethylglutaryl-CoA lyase: C6W10_34500.
7-Methyl-3-oxo-6-octenoyl-CoA => 5-Methylhex-4-enoyl-CoA. 7-Methyl-3-oxo-6-octenoyl-CoA + CoA <=> 5-Methylhex-4-enoyl-CoA + Acetyl-CoA (R08091, EC 2.3.1.16). Catalysed by acetyl-CoA acyltransferase: C6W10_15280, C6W10_34050.
(2E)-5-Methylhexa-2,4-dienoyl-CoA => 3-Hydroxy-5-methylhex-4-enoyl-CoA. (2E)-5-Methylhexa-2,4-dienoyl-CoA + H2O <=> 3-Hydroxy-5-methylhex-4-enoyl-CoA (R08093, EC 4.2.1.17). Catalysed by enoyl-CoA hydratase: C6W10_13080.
5-Methyl-3-oxo-4-hexenoyl-CoA => 3-Methylcrotonyl-CoA. 5-Methyl-3-oxo-4-hexenoyl-CoA + CoA <=> 3-Methylcrotonyl-CoA + Acetyl-CoA (R08095, EC 2.3.1.16). Catalysed by acetyl-CoA acyltransferase: C6W10_15280, C6W10_34050.
cis-2-Methyl-5-isopropylhexa-2,5-dienoyl-CoA => 3-Hydroxy-2,6-dimethyl-5-methylene-heptanoyl-CoA. cis-2-Methyl-5-isopropylhexa-2,5-dienoyl-CoA + H2O <=> 3-Hydroxy-2,6-dimethyl-5-methylene-heptanoyl-CoA (R06411, EC 4.2.1.17). Catalysed by enoyl-CoA hydratase: C6W10_13080.
trans-2-Methyl-5-isopropylhexa-2,5-dienoyl-CoA => 3-Hydroxy-2,6-dimethyl-5-methylene-heptanoyl-CoA. trans-2-Methyl-5-isopropylhexa-2,5-dienoyl-CoA + H2O <=> 3-Hydroxy-2,6-dimethyl-5-methylene-heptanoyl-CoA (R06412, EC 4.2.1.17). Catalysed by enoyl-CoA hydratase: C6W10_13080.
